A KEGG organism pathway
Organism: Thiothrix lacustris (Prokaryotes > Bacteria > other Gammaproteobacteria > Thiothrix)
The steps and any description are KEGG's general ones. This genome's genes are matched to them by orthology.

## Reaction sequence 1
1. UDP => dUDP. dUDP + Thioredoxin disulfide + H2O <=> Thioredoxin + UDP (R02018, EC 1.17.4.1). Catalysed by ribonucleoside-diphosphate reductase alpha chain: RCF98_10175; ribonucleoside-diphosphate reductase beta chain: RCF98_10205.
2. dUDP <=> dUTP. ATP + dUDP <=> ADP + dUTP (R02331, EC 2.7.4.6). Catalysed by nucleoside-diphosphate kinase: ndk (RCF98_01265).
3. dUTP => dUMP. dUTP + H2O <=> dUMP + Diphosphate (R02100, EC 3.6.1.23). Catalysed by dUTP diphosphatase: dut (RCF98_01135).
4. dUMP => dTMP. dUMP + 5,10-Methylenetetrahydrofolate <=> Dihydrofolate + dTMP (R02101, EC 2.1.1.45). Catalysed by thymidylate synthase: RCF98_16250.
5. dTMP => dTDP. ATP + dTMP <=> ADP + dTDP (R02094, EC 2.7.4.9). Catalysed by dTMP kinase: tmk (RCF98_17490).
6. dTDP <=> dTTP. ATP + dTDP <=> ADP + dTTP (R02093, EC 2.7.4.6). Catalysed by nucleoside-diphosphate kinase: ndk.

## Reaction sequence 2
1. UMP <=> UDP. ATP + UMP <=> ADP + UDP (R00158, EC 2.7.4.22). Catalysed by uridylate kinase: pyrH (RCF98_14015).
2. UDP <=> UTP. ATP + UDP <=> ADP + UTP (R00156, EC 2.7.4.6). Catalysed by nucleoside-diphosphate kinase: ndk.
3. UTP => CTP. ATP + UTP + Ammonia <=> ADP + Orthophosphate + CTP (R00571, EC 6.3.4.2). Catalysed by CTP synthase: RCF98_14615. Alternatively: ATP + UTP + L-Glutamine + H2O <=> ADP + Orthophosphate + CTP + L-Glutamate (R00573, EC 6.3.4.2). Catalysed by CTP synthase: RCF98_14615.
4. CTP <=> CDP. ATP + CDP <=> ADP + CTP (R00570, EC 2.7.4.6). Catalysed by nucleoside-diphosphate kinase: ndk.

## Reaction sequence 3
1. ADP => dADP. dADP + Thioredoxin disulfide + H2O <=> Thioredoxin + ADP (R02017, EC 1.17.4.1). Catalysed by ribonucleoside-diphosphate reductase alpha chain: RCF98_10175; ribonucleoside-diphosphate reductase beta chain: RCF98_10205.
2. dADP => dATP. ATP + dADP <=> ADP + dATP (R01137, EC 2.7.4.6). Catalysed by nucleoside-diphosphate kinase: ndk.
3. New starting compound: GDP => dGDP. dGDP + Thioredoxin disulfide + H2O <=> GDP + Thioredoxin (R02019, EC 1.17.4.1). Catalysed by ribonucleoside-diphosphate reductase alpha chain: RCF98_10175; ribonucleoside-diphosphate reductase beta chain: RCF98_10205.
4. dGDP => dGTP. ATP + dGDP <=> ADP + dGTP (R01857, EC 2.7.4.6). Catalysed by nucleoside-diphosphate kinase: ndk.
5. New starting compound: CDP => dCDP. dCDP + Thioredoxin disulfide + H2O <=> Thioredoxin + CDP (R02024, EC 1.17.4.1). Catalysed by ribonucleoside-diphosphate reductase alpha chain: RCF98_10175; ribonucleoside-diphosphate reductase beta chain: RCF98_10205.
6. dCDP <=> dCTP. ATP + dCDP <=> ADP + dCTP (R02326, EC 2.7.4.6). Catalysed by nucleoside-diphosphate kinase: ndk.
7. New starting compound: UDP => dUDP. Reaction R02018 (RCF98_10175, RCF98_10205), as in step 1 of reaction sequence 1.
8. dUDP <=> dUTP. Reaction R02331 (ndk), as in step 2 of reaction sequence 1.

## Reaction sequence 4
1. L-Glutamine => Carbamoyl phosphate. 2 ATP + L-Glutamine + HCO3- + H2O <=> 2 ADP + Orthophosphate + L-Glutamate + Carbamoyl phosphate (R00575, EC 6.3.5.5). Catalysed by carbamoyl-phosphate synthase large subunit: carB (RCF98_14235); carbamoyl-phosphate synthase small subunit: carA (RCF98_14230).
2. Carbamoyl phosphate => N-Carbamoyl-L-aspartate. Carbamoyl phosphate + L-Aspartate <=> Orthophosphate + N-Carbamoyl-L-aspartate (R01397, EC 2.1.3.2). Catalysed by aspartate carbamoyltransferase catalytic subunit: RCF98_08920.
3. N-Carbamoyl-L-aspartate <=> (S)-Dihydroorotate. (S)-Dihydroorotate + H2O <=> N-Carbamoyl-L-aspartate (R01993, EC 3.5.2.3). Catalysed by dihydroorotase: RCF98_01945, pyrC (RCF98_06785), RCF98_08915.
4. (S)-Dihydroorotate <=> Orotate. (S)-Dihydroorotate + Quinone <=> Orotate + Hydroquinone (R01868, EC 1.3.5.2). Catalysed by dihydroorotate dehydrogenase: RCF98_16090.
5. Orotate + 5-Phospho-alpha-D-ribose 1-diphosphate <=> Orotidine 5'-phosphate. Orotidine 5'-phosphate + Diphosphate <=> Orotate + 5-Phospho-alpha-D-ribose 1-diphosphate (R01870, EC 2.4.2.10). Catalysed by orotate phosphoribosyltransferase: pyrE (RCF98_17225).
6. Orotidine 5'-phosphate => UMP. Orotidine 5'-phosphate <=> UMP + CO2 (R00965, EC 4.1.1.23). Catalysed by orotidine-5'-phosphate decarboxylase: pyrF (RCF98_00890).

## Further reactions
Uracil => UMP. UMP + Diphosphate <=> Uracil + 5-Phospho-alpha-D-ribose 1-diphosphate (R00966, EC 2.4.2.9). Catalysed by pyrimidine operon attenuation protein / uracil phosphoribosyltransferase: pyrR (RCF98_08290).
UMP => Uridine. UMP + H2O <=> Uridine + Orthophosphate (R00963, EC 3.1.3.5). Catalysed by 5'/3'-nucleotidase: surE (RCF98_05235); 5'-nucleotidase / UDP-sugar diphosphatase: nadN (RCF98_14920).
Uridine <=> Uracil. Uridine + Orthophosphate <=> Uracil + alpha-D-Ribose 1-phosphate (R01876, EC 2.4.2.2). Catalysed by purine/pyrimidine-nucleoside phosphorylase: RCF98_00615.
dUMP => dUDP. ATP + dUMP <=> ADP + dUDP (R02098, EC 2.7.4.9). Catalysed by dTMP kinase: tmk.
dUMP => Deoxyuridine. dUMP + H2O <=> Deoxyuridine + Orthophosphate (R02102, EC 3.1.3.5). Catalysed by 5'/3'-nucleotidase: surE; 5'-nucleotidase / UDP-sugar diphosphatase: nadN.
dTMP => Thymidine. dTMP + H2O <=> Thymidine + Orthophosphate (R01569, EC 3.1.3.5). Catalysed by 5'/3'-nucleotidase: surE; 5'-nucleotidase / UDP-sugar diphosphatase: nadN.
Thymidine <=> Thymine + 2-Deoxy-D-ribose 1-phosphate. Thymidine + Orthophosphate <=> Thymine + 2-Deoxy-D-ribose 1-phosphate (R01570, EC 2.4.2.2). Catalysed by purine/pyrimidine-nucleoside phosphorylase: RCF98_00615.
dTTP => dTMP. dTTP + H2O <=> dTMP + Diphosphate (R11323, EC 3.6.1.9, 3.6.1.-). Catalysed by nucleoside triphosphate diphosphatase: mazG (RCF98_09295); nucleoside triphosphate pyrophosphatase: RCF98_00645.
UTP => UMP. UTP + H2O <=> UMP + Diphosphate (R00662, EC 3.6.1.9, 3.6.1.-). Catalysed by nucleoside triphosphate diphosphatase: mazG; nucleoside triphosphate pyrophosphatase: RCF98_00645.
CTP => CMP. CTP + H2O <=> CMP + Diphosphate (R00515, EC 3.6.1.9, 3.6.1.-). Catalysed by nucleoside triphosphate diphosphatase: mazG; nucleoside triphosphate pyrophosphatase: RCF98_00645.
Cytosine <=> Cytidine. Cytidine + Orthophosphate <=> Cytosine + alpha-D-Ribose 1-phosphate (R02296, EC 2.4.2.2). Catalysed by purine/pyrimidine-nucleoside phosphorylase: RCF98_00615.
CMP => Cytidine. CMP + H2O <=> Cytidine + Orthophosphate (R00511, EC 3.1.3.5). Catalysed by 5'/3'-nucleotidase: surE; 5'-nucleotidase / UDP-sugar diphosphatase: nadN.
CMP <=> CDP. ATP + CMP <=> ADP + CDP (R00512, EC 2.7.4.25). Catalysed by CMP/dCMP kinase: cmk (RCF98_00910).
dCMP => Deoxycytidine. dCMP + H2O <=> Deoxycytidine + Orthophosphate (R01664, EC 3.1.3.5). Catalysed by 5'/3'-nucleotidase: surE; 5'-nucleotidase / UDP-sugar diphosphatase: nadN.
dCMP <=> dCDP. ATP + dCMP <=> ADP + dCDP (R01665, EC 2.7.4.25). Catalysed by CMP/dCMP kinase: cmk.
2'-Deoxy-5-hydroxymethylcytidine-5'-diphosphate => 2'-Deoxy-5-hydroxymethylcytidine-5'-triphosphate. 2'-Deoxy-5-hydroxymethylcytidine-5'-diphosphate + ATP <=> 2'-Deoxy-5-hydroxymethylcytidine-5'-triphosphate + ADP (R00139, EC 2.7.4.6). Catalysed by nucleoside-diphosphate kinase: ndk.
dCTP => dUTP. dCTP + H2O <=> dUTP + Ammonia (R02325, EC 3.5.4.13). Catalysed by dCTP deaminase: dcd (RCF98_17370).
3'-UMP => Uridine. 3'-UMP + H2O <=> Uridine + Orthophosphate (R01877, EC 3.1.3.6). Catalysed by 5'/3'-nucleotidase: surE.
3'-CMP => Cytidine. 3'-CMP + H2O <=> Cytidine + Orthophosphate (R02370, EC 3.1.3.6). Catalysed by 5'/3'-nucleotidase: surE.

## Compounds on the reference map, across all species
UDP; DNA; RNA; CMP; CTP; L-Glutamine; UTP; Urea; beta-Alanine; UMP; Uracil; CDP; 5-Phospho-alpha-D-ribose 1-diphosphate; Carbamoyl phosphate; Thymine; Thymidine; 3-Oxopropanoate; dCMP; Orotate; Uridine; (S)-Dihydroorotate; dTDP; dTMP; dUMP; Cytosine; Malonate; 5,6-Dihydrouracil; N-Carbamoyl-L-aspartate; dCTP; dTTP; dUTP; Cytidine; Deoxyuridine; 2-Deoxy-D-ribose 1-phosphate; dCDP; Barbiturate; Deoxycytidine; 3',5'-Cyclic CMP; 3-Hydroxypropanoate; Orotidine 5'-phosphate; Pseudouridine 5'-phosphate; (R)-3-Amino-2-methylpropanoate; dUDP; 3'-UMP; Carbamate; Pseudouridine; Methylmalonate; 2',3'-Cyclic CMP; 2',3'-Cyclic UMP; 5-Methylcytosine; 3-Ureidopropionate; 5-Hydroxymethyldeoxycytidylate; 5-Methylbarbiturate; 3'-CMP; P1,P4-Bis(5'-uridyl) tetraphosphate; 2'-Deoxy-5-hydroxymethylcytidine-5'-diphosphate; 2'-Deoxy-5-hydroxymethylcytidine-5'-triphosphate; 3-Oxo-3-ureidopropanoate; (Z)-3-Ureidoacrylate peracid; (Z)-3-Peroxyaminoacrylate; Aminoacrylate; Ureidoacrylate; 3-Oxo-3-ureidoisobutyrate; (R)-5,6-Dihydrothymine; (R)-3-Ureidoisobutyrate; 3',5'-Cyclic UMP

Name of this pathway: Pyrimidine metabolism - Thiothrix lacustris
KEGG pathway tlc00240
Class: Metabolism > Nucleotide metabolism

## Modules complete in this genome
Pyrimidine ribonucleotide biosynthesis, UMP => UDP/UTP,CDP/CTP (M00052)
Deoxyribonucleotide biosynthesis, ADP/GDP/CDP/UDP => dATP/dGTP/dCTP/dUTP (M00053)
Pyrimidine deoxyribonucleotide biosynthesis, UDP => dTTP (M00938)

## Related pathways
Pentose phosphate pathway; Arginine biosynthesis; Alanine, aspartate and glutamate metabolism; Valine, leucine and isoleucine degradation; beta-Alanine metabolism
